Upstream protein: PPP1R15A
Organism: Homo sapiens
Modification: phosphorylation
Evidence: text mining, prediction, high-throughput screens or automatic expansion of pathway diagrams; not curated as such by hand; the effect may be indirect
Protein name: Protein phosphatase 1 regulatory subunit 15A

Proteins and sites reported downstream:
EIF2S1: Ser52 [REACH; PMID 28188847]
TP53: Ser15 [REACH, Sparser; PMID 15225883, 23386996, 27156098]